Fatty acid beta-oxidation in Protomyces lactucae-debilis

Class: Lipid metabolism. Proteins placed by automatic annotation (unreviewed entries).

Other members. Genes: BCR37DRAFT_346096 (A0A1Y2FIC9), BCR37DRAFT_378752 (A0A1Y2FIJ0)
